Path2Models BMID000000142240: Ether lipid metabolism
Organism: Ajellomyces capsulata (strain NAm1 / WU24)
11 reactions and 10 genes.
The model assigns no subsystems; reactions are grouped by the KEGG pathway of their KEGG reaction, so a group may be only a fragment of its pathway. Arrows are two-way because the pipeline did not curate directions.

1. R04360, EC 1.1.1.101
   H(+) + NADPH + O-alkylglycerone phosphate <=> NADP(+) + 1-alkyl-sn-glycerol 3-phosphate  (intracellular)
   Genes: HCAG_07696

2. 1-Alkyl-2-acetyl-sn-glycero-3-phosphocholine acetohydrolase, EC 3.1.1.47
   H(+) + 1-alkyl-sn-glycero-3-phosphocholine + acetate <=> 1-alkyl-2-acetyl-sn-glycero-3-phosphocholine + H2O  (intracellular)
   Genes: HCAG_04378 or HCAG_08453 or HCAG_08267

3. Acetyl-CoA:1-alkyl-sn-glycero-3-phosphocholine 2-O-acetyltransferase, EC 2.3.1.67
   1-alkyl-sn-glycero-3-phosphocholine + acetyl-CoA(4-) <=> CoA + 1-alkyl-2-acetyl-sn-glycero-3-phosphocholine  (intracellular)
   Genes: HCAG_08267 or HCAG_04378 or HCAG_08453

4. Plasmanylcholine 2-acylhydrolase, EC 3.1.1.4
   1-alkyl-sn-glycero-3-phosphocholine + fatty acid anion <=> 2-acyl-1-alkyl-sn-glycero-3-phosphocholine + H2O  (intracellular)
   Genes: HCAG_03912 or HCAG_06225

5. Acyl-CoA:1-alkyl-sn-glycero-3-phosphocholine O-acyltransferase, EC 2.3.1.23, 2.3.1.63
   1-alkyl-sn-glycero-3-phosphocholine + acyl-CoA <=> CoA + 2-acyl-1-alkyl-sn-glycero-3-phosphocholine  (intracellular)
   Genes: HCAG_03912 or HCAG_06225

6. 1-Alkyl-2-acyl-sn-glycero-3-phosphate phosphohydrolase, EC 3.1.3.4
   H2O + 2-Acyl-1-alkyl-sn-glycero-3-phosphate <=> 2 H(+) + phosphate + 1-alkyl-2-acyl-sn-glycerol  (intracellular)
   Genes: HCAG_02361

7. Plasmenylethanolamine 2-acylhydrolase, EC 3.1.1.4
   1-(alk-1-enyl)-sn-glycero-3-phosphoethanolamine + fatty acid anion <=> 1-(alk-1-enyl)-2-acyl-sn-glycero-3-phosphoethanolamine + H2O  (intracellular)
   Genes: HCAG_03912 or HCAG_06225

8. R07385, EC 3.1.4.4
   H(+) + 1-(alk-1-enyl)-2-acyl-sn-glycero-3-phosphoethanolamine + H2O <=> ethanolamine + 2-Acyl-1-(1-alkenyl)-sn-glycero-3-phosphate  (intracellular)
   Genes: HCAG_03502 or HCAG_06491

9. Plasmenylethanolamine ethanolamine phosphohydrolase, EC 3.1.4.3
   H(+) + phosphoethanolamine + 1-O-(alk-1-enyl)-2-O-acylglycerol <=> 1-(alk-1-enyl)-2-acyl-sn-glycero-3-phosphoethanolamine + H2O  (intracellular)
   Genes: HCAG_01279

10. Acyl-CoA:1-alkenylglycerophosphoethanolamine O-acyltransferase, EC 2.3.1.121
   CoA + 1-(alk-1-enyl)-2-acyl-sn-glycero-3-phosphoethanolamine <=> acyl-CoA + 1-(alk-1-enyl)-sn-glycero-3-phosphoethanolamine  (intracellular)
   Genes: HCAG_03912 or HCAG_06225

11. R07384, EC 2.7.8.1
   H(+) + 1-(alk-1-enyl)-2-acyl-sn-glycero-3-phosphoethanolamine + CMP <=> 1-O-(alk-1-enyl)-2-O-acylglycerol + CDP-ethanolamine(1-)  (intracellular)
   Genes: HCAG_01279